One subsystem of EMBL GEMs Prauserella rugosa NRRL B 2295, a genome-scale metabolic model of Prauserella rugosa NRRL B 2295: 12 reactions and 14 genes.
The model file names no subsystems; reactions are grouped by the subsystem or pathway that their identifiers have in BiGG, VMH, KEGG or MetaCyc, so a group may be only a fragment of its pathway.

reaction | equation | compartment | EC | gene rule | PMID
Adenosylhomocysteinase | S-Adenosyl-L-homocysteine + H2O <-> Adenosine + L-Homocysteine | cytosol | 3.3.1.1 | WP_030534490.1 | -
Cystathionine beta synthase | L-Homocysteine + L-Serine -> L-Cystathionine + H2O | cytosol | 4.2.1.22 | WP_030530437.1 or WP_030531726.1 | -
Cystathionine g lyase | L-Cystathionine + H2O -> 2-Oxobutanoate + L-Cysteine + Ammonium | cytosol | 4.4.1.1 | WP_030530147.1 | -
Homocysteine S-methyltransferase | S-Adenosyl-L-methionine + L-Homocysteine -> S-Adenosyl-L-homocysteine + H+ + L-Methionine | cytosol | 2.1.1.10 | WP_030529864.1 or WP_051757477.1 | -
Cytosine 5 methyltransferase | S-Adenosyl-L-methionine + Cytosine <-> S-Adenosyl-L-homocysteine + H+ + 5-Methylcytosine | cytosol | 2.1.1.37 | - | -
Methionine adenosyltransferase | ATP + H2O + L-Methionine -> S-Adenosyl-L-methionine + Phosphate + Diphosphate | cytosol | 2.5.1.6 | WP_030534601.1 | -
Methionine oxidation (spontaneous) | Hydrogen peroxide + L-Methionine -> H2O + L-Methionine Sulfoxide | cytosol | - | none (spontaneous) | -
L-methionine-S-oxide reductase | L-Methionine Sulfoxide + Reduced thioredoxin -> H2O + L-Methionine + Oxidized thioredoxin | cytosol | 1.8.4.14 | (WP_030530105.1 and WP_030530217.1) or (WP_030530105.1 and WP_030534541.1) | -
Methionine oxidation 2 (spontaneous) | Hydrogen peroxide + L-Methionine -> H2O + L-methionine-R-sulfoxide | cytosol | - | none (spontaneous) | -
L-methionine-R-sulfoxide reductase | L-methionine-R-sulfoxide + Reduced thioredoxin -> H2O + L-Methionine + Oxidized thioredoxin | cytosol | 1.8.4.14 | WP_030533373.1 | -
Methionine synthase | 5-Methyltetrahydrofolate + L-Homocysteine -> H+ + L-Methionine + 5,6,7,8-Tetrahydrofolate | cytosol | 2.1.1.13 | WP_030532101.1 or WP_030534489.1 or WP_030534507.1 | -
METS | 5-Methyltetrahydrofolate + L-Homocysteine -> L-Methionine + 5,6,7,8-Tetrahydrofolate | cytosol | 2.1.1.13 | WP_030532101.1 | -

Genes: WP_030534490.1, WP_030530147.1, WP_030530437.1, WP_030531726.1, WP_030529864.1, WP_051757477.1, WP_030534601.1, WP_030532101.1, WP_030534489.1, WP_030534507.1, WP_030530105.1, WP_030530217.1, WP_030534541.1, WP_030533373.1

Subsystem: Methionine Metabolism